D-Amino acid metabolism - Blautia pseudococcoides
KEGG pathway byl00470
Organism: Blautia pseudococcoides (Prokaryotes > Bacteria > Clostridia > Blautia)
Derived from the reference map by orthology, which does not show that the pathway is active here.
Class: Metabolism > Metabolism of other amino acids

Reactions
- L-Histidine <=> D-Histidine (R12313, EC 5.1.1.24). Catalysed by histidine racemase: A4V09_20630.
- L-Alanine <=> D-Alanine (R00401, EC 5.1.1.1). Catalysed by alanine racemase: A4V09_07765.
- D-Alanine => D-Alanyl-D-alanine. ATP + 2 D-Alanine <=> ADP + Orthophosphate + D-Alanyl-D-alanine (R01150, EC 6.3.2.4). Catalysed by D-alanine-D-alanine ligase: A4V09_17340.
- D-Alanine => O-D-Alanyl-poly(ribitol phosphate). ATP + D-Alanine + Poly(ribitol phosphate) <=> AMP + Diphosphate + O-D-Alanyl-poly(ribitol phosphate) (R02718, EC 6.1.1.13). Catalysed by D-alanine--poly(phosphoribitol) ligase subunit 1: A4V09_23060; D-alanine--poly(phosphoribitol) ligase subunit 2: A4V09_23050.
- D-Glutamine => D-Glutamate. D-Glutamine + H2O <=> D-Glutamate + Ammonia (R01579, EC 3.5.1.2). Catalysed by glutaminase: A4V09_10325.
- D-Glutamate => UDP-N-acetylmuramoyl-L-alanyl-D-glutamate. ATP + UDP-N-acetylmuramoyl-L-alanine + D-Glutamate <=> ADP + Orthophosphate + UDP-N-acetylmuramoyl-L-alanyl-D-glutamate (R02783, EC 6.3.2.9). Catalysed by UDP-N-acetylmuramoylalanine--D-glutamate ligase: A4V09_02680.
- L-Glutamate <=> D-Glutamate (R00260, EC 5.1.1.3). Catalysed by glutamate racemase: A4V09_17110.
- D-Cysteine => Pyruvate. D-Cysteine + H2O <=> Hydrogen sulfide + Ammonia + Pyruvate (R01874, EC 4.4.1.15). Catalysed by D-cysteine desulfhydrase: A4V09_10630, A4V09_17300.
- LL-2,6-Diaminoheptanedioate <=> meso-2,6-Diaminoheptanedioate (R02735, EC 5.1.1.7). Catalysed by diaminopimelate epimerase: A4V09_01505, A4V09_23485.
- meso-2,6-Diaminoheptanedioate => L-Lysine. meso-2,6-Diaminoheptanedioate <=> L-Lysine + CO2 (R00451, EC 4.1.1.20). Catalysed by diaminopimelate decarboxylase: A4V09_03125, A4V09_12275.
